AGORA2 Eubacterium limosum ERR2221373: Galactose metabolism
Organism: Eubacterium limosum ERR2221373
3 reactions and 7 genes.

reaction | equation | compartment | EC | gene rule | PMID
GALU: UTP-Glucose-1-Phosphate Uridylyltransferase | D-Glucose 1-phosphate + H+ + UTP <=> Diphosphate + UDPglucose | cytosol | 2.7.7.9 | ERR2221373.contigs.RAST.CDS.1347 | -
UDPG4E: UDPglucose 4-Epimerase | UDPglucose <=> UDP-D-galactose(2-) | cytosol | 5.1.3.2 | ERR2221373.contigs.RAST.CDS.2443 or ERR2221373.contigs.RAST.CDS.463 or ERR2221373.contigs.RAST.CDS.4213 or ERR2221373.contigs.RAST.CDS.384 | -
GLTPD: Galactitol-1-phosphate dehydrogenase | Galactitol 1-phosphate + NAD+ <=> H+ + NADH + D-Tagatose 6-phosphate | cytosol | 1.1.1.251 | ERR2221373.contigs.RAST.CDS.4120 or ERR2221373.contigs.RAST.CDS.4111 | -

Genes: ERR2221373.contigs.RAST.CDS.1347, ERR2221373.contigs.RAST.CDS.4120, ERR2221373.contigs.RAST.CDS.4111, ERR2221373.contigs.RAST.CDS.2443, ERR2221373.contigs.RAST.CDS.463, ERR2221373.contigs.RAST.CDS.4213, ERR2221373.contigs.RAST.CDS.384